# Fructose and mannose metabolism - Corynebacterium minutissimum
KEGG pathway cmin00051
Organism: Corynebacterium minutissimum (Prokaryotes > Bacteria > Actinomycetota > Corynebacterium)
Derived from the reference map by orthology, which does not show that the pathway is active here.
Class: Metabolism > Carbohydrate metabolism

## GDP-Man biosynthesis, Fru-6P => GDP-Man (module M01000, complete in this genome)
1. D-Fructose 6-phosphate <=> D-Mannose 6-phosphate. D-Mannose 6-phosphate <=> D-Fructose 6-phosphate (R00772, EC 5.3.1.8). Catalysed by mannose-6-phosphate isomerase: manA (NCTC10288_01864).
2. D-Mannose 6-phosphate <=> D-Mannose 1-phosphate (R01818, EC 5.4.2.8). Catalysed by phosphomannomutase: pmmB (NCTC10288_00557), manB (NCTC10288_01872).
3. D-Mannose 1-phosphate => GDP-mannose. GTP + D-Mannose 1-phosphate <=> Diphosphate + GDP-mannose (R00885, EC 2.7.7.13). Catalysed by mannose-1-phosphate guanylyltransferase: glgC_2 (NCTC10288_01876).

## Further reactions
D-Fructose => D-Fructose 6-phosphate. ATP + D-Fructose <=> ADP + D-Fructose 6-phosphate (R00760, EC 2.7.1.4). Catalysed by fructokinase: cscK (NCTC10288_02132).
D-Fructose 6-phosphate => D-Fructose 1,6-bisphosphate. ATP + D-Fructose 6-phosphate <=> ADP + D-Fructose 1,6-bisphosphate (R00756, EC 2.7.1.11). Catalysed by ATP-dependent phosphofructokinase / diphosphate-dependent phosphofructokinase: pfkA (NCTC10288_01413).
D-Fructose 1,6-bisphosphate => D-Fructose 6-phosphate. D-Fructose 1,6-bisphosphate + H2O <=> D-Fructose 6-phosphate + Orthophosphate (R00762, EC 3.1.3.11). Catalysed by fructose-1,6-bisphosphatase II: glpX (NCTC10288_01607).
D-Fructose 6-phosphate <=> D-Fructose 1,6-bisphosphate. Diphosphate + D-Fructose 6-phosphate <=> Orthophosphate + D-Fructose 1,6-bisphosphate (R00764, EC 2.7.1.90). Catalysed by ATP-dependent phosphofructokinase / diphosphate-dependent phosphofructokinase: pfkA.
D-Fructose 1,6-bisphosphate <=> D-Glyceraldehyde 3-phosphate. D-Fructose 1,6-bisphosphate <=> Glycerone phosphate + D-Glyceraldehyde 3-phosphate (R01068, EC 4.1.2.13). Catalysed by fructose-bisphosphate aldolase, class II: fda (NCTC10288_00267).
D-Glyceraldehyde 3-phosphate <=> Glycerone phosphate (R01015, EC 5.3.1.1). Catalysed by triosephosphate isomerase (TIM): tpiA (NCTC10288_01323).
D-Fructose 1-phosphate <=> Glycerone phosphate + D-Glyceraldehyde (R02568, EC 4.1.2.13). Catalysed by fructose-bisphosphate aldolase, class II: fda.
D-Fructose 1-phosphate => D-Fructose 1,6-bisphosphate. ATP + D-Fructose 1-phosphate <=> ADP + D-Fructose 1,6-bisphosphate (R13203, EC 2.7.1.56). Catalysed by 1-phosphofructokinase: fruK (NCTC10288_01001).
D-Fructose => D-Fructose 1-phosphate. Protein N(pi)-phospho-L-histidine + D-Fructose <=> Protein histidine + D-Fructose 1-phosphate (R03232, EC 2.7.1.202). Catalysed by fructose PTS system EIIBC or EIIC component: ptsF (NCTC10288_01000).
D-Mannose => D-Mannose 6-phosphate. Protein N(pi)-phospho-L-histidine + D-Mannose <=> Protein histidine + D-Mannose 6-phosphate (R02630, EC 2.7.1.191). Catalysed by mannose PTS system EIIBCA component: manP (NCTC10288_01303).
D-Allose 6-phosphate <=> D-Allulose 6-phosphate (R09030, EC 5.3.1.6). Catalysed by ribose 5-phosphate isomerase B: rpi (NCTC10288_00535).

## Modules complete in this genome
GDP-Man biosynthesis, Fru-6P => GDP-Man (M01000)
